Flp/Tad pili in Aurantimicrobium minutum KNC

Genome GCF_002355535.1 (Actinomycetota); 3 of 12 orthologous groups present.

- CpaF, Flp/Tad pilus assembly ATPase CpaF/TadA (COG4962): AUMI_RS00345 (WP_096380073.1, 307 aa), AUMI_RS01120 (WP_096380378.1, 404 aa)
- TadB, Flp/Tad pilus assembly platform protein TadB (COG4965): AUMI_RS00350 (WP_096380076.1, 260 aa), AUMI_RS01125 (WP_096380381.1, 294 aa), AUMI_RS01130 (WP_096380383.1, 312 aa)
- TadE, Flp/Tad pilus assembly protein TadE/TadG (TadG includes C-terminal von Willebrand factor A (vWFA) domain) (COG4961): AUMI_RS01140 (WP_096380388.1, 133 aa)
Not found in this genome: CpaA (COG4960), CpaB (COG3745), CpaC (COG4964), CpaE (COG4963), Flp (COG3847), RcpB (COG6008), TadC (COG2064), TadD (COG5010), TadF (COG6007)
